Tetrahydrofolate biosynthesis in Sandarakinorhabdus cyanobacteriorum

Class: Cofactor biosynthesis. Proteins placed by automatic annotation (unreviewed entries).

Sub-pathway: 7,8-dihydrofolate from 2-amino-4-hydroxy-6-hydroxymethyl-7,8-dihydropteridine diphosphate and 4-aminobenzoate
Step 1 of 2: dihydropteroate synthase (EC 2.5.1.15). Genes: folP (CHU93_15940, A0A255Y532), CHU93_01620 (A0A255Z1Z8)
  (7,8-dihydropterin-6-yl)methyl diphosphate + 4-aminobenzoate = 7,8-dihydropteroate + diphosphate [RHEA:19949]
Step 2 of 2: tetrahydrofolate synthase (EC 6.3.2.17); dihydrofolate synthase (EC 6.3.2.12). Genes: CHU93_14300 (A0A255Y708)
  (6S)-5,6,7,8-tetrahydrofolyl-(gamma-L-Glu)(n) + L-glutamate + ATP = (6S)-5,6,7,8-tetrahydrofolyl-(gamma-L-Glu)(n+1) + ADP + phosphate + H(+) [RHEA:10580]
  7,8-dihydropteroate + L-glutamate + ATP = 7,8-dihydrofolate + ADP + phosphate + H(+) [RHEA:23584]
  (6R)-5,10-methylenetetrahydrofolyl-(gamma-L-Glu)(n) + L-glutamate + ATP = (6R)-5,10-methylenetetrahydrofolyl-(gamma-L-Glu)(n+1) + ADP + phosphate + H(+) [RHEA:51912]
  10-formyltetrahydrofolyl-(gamma-L-Glu)(n) + L-glutamate + ATP = 10-formyltetrahydrofolyl-(gamma-L-Glu)(n+1) + ADP + phosphate + H(+) [RHEA:51904]

Sub-pathway: 5,6,7,8-tetrahydrofolate from 7,8-dihydrofolate
Step 1 of 1: dihydrofolate reductase (EC 1.5.1.3). Genes: CHU93_06780 (A0A255YNX3)
  (6S)-5,6,7,8-tetrahydrofolate + NADP(+) = 7,8-dihydrofolate + NADPH + H(+) [RHEA:15009]

Not placed at a step:
Other members. Genes: folK (CHU93_01270, A0A255Z3L3)
